Adenosylcobalamin biosynthesis in Litchfieldella anticariensis FP35 = DSM 16096

Class: Cofactor biosynthesis. Proteins placed by automatic annotation (unreviewed entries).

Sub-pathway: adenosylcobalamin from cob(II)yrinate a,c-diamide
Step 2 of 7: corrinoid adenosyltransferase (EC 2.5.1.17). Genes: L861_06155 (S2KF42)
  2 cob(II)yrinate a,c diamide + reduced [electron-transfer flavoprotein] + 2 ATP = 2 adenosylcob(III)yrinate a,c-diamide + 2 triphosphate + oxidized [electron-transfer flavoprotein] + 3 H(+) [RHEA:11528]
  2 cob(II)alamin + reduced [electron-transfer flavoprotein] + 2 ATP = 2 adenosylcob(III)alamin + 2 triphosphate + oxidized [electron-transfer flavoprotein] + 3 H(+) [RHEA:28671]
Step 2 of 7: corrinoid adenosyltransferase (EC 2.5.1.17). Genes: L861_06240 (S2KEC5)
  2 cob(II)alamin + reduced [electron-transfer flavoprotein] + 2 ATP = 2 adenosylcob(III)alamin + 2 triphosphate + oxidized [electron-transfer flavoprotein] + 3 H(+) [RHEA:28671]
  2 cob(II)yrinate a,c diamide + reduced [electron-transfer flavoprotein] + 2 ATP = 2 adenosylcob(III)yrinate a,c-diamide + 2 triphosphate + oxidized [electron-transfer flavoprotein] + 3 H(+) [RHEA:11528]
Step 5 of 7: adenosylcobinamide-phosphate guanylyltransferase (EC 2.7.7.62); adenosylcobinamide kinase (EC 2.7.1.156). Genes: L861_06200 (S2KYR1)
  adenosylcob(III)inamide phosphate + GTP + H(+) = adenosylcob(III)inamide-GDP + diphosphate [RHEA:22712]
  adenosylcob(III)inamide + ATP = adenosylcob(III)inamide phosphate + ADP + H(+) [RHEA:15769]
  adenosylcob(III)inamide + GTP = adenosylcob(III)inamide phosphate + GDP + H(+) [RHEA:15765]
Step 7 of 7: adenosylcobinamide-GDP ribazoletransferase (EC 2.7.8.26). Genes: cobS (L861_06205, S2KF51)
  alpha-ribazole 5'-phosphate + adenosylcob(III)inamide-GDP = adenosylcob(III)alamin 5'-phosphate + GMP + H(+) [RHEA:23560]
  alpha-ribazole + adenosylcob(III)inamide-GDP = adenosylcob(III)alamin + GMP + H(+) [RHEA:16049]

Not placed at a step:
Member: threonine-phosphate decarboxylase (EC 4.1.1.81). Genes: L861_06195 (S2KJH8)
  O-phospho-L-threonine + H(+) = (R)-1-aminopropan-2-yl phosphate + CO2 [RHEA:11492]
Other members. Genes: cobD (L861_06190, S2KEB9), L861_06215 (S2KEC2), cobQ (L861_06245, S2KJI3), cobH (L861_15280, S2KJX8), L861_15270 (S2KKD5), L861_15260 (S2KPK9), L861_15265 (S2L3V8), L861_15250 (S2LCE9), L861_15275 (S2LCF3)
